Olfactory transduction - Dipodomys spectabilis (banner-tailed kangaroo rat)
KEGG pathway dsp04740
Organism: Dipodomys spectabilis (banner-tailed kangaroo rat) (Eukaryotes > Animals > Mammals > Rodents)
Derived from the reference map by orthology, which does not show that the pathway is active here.
Class: Organismal Systems > Sensory system

Interactions and regulation (reference wiring, genes placed by orthology):
- Key: -> activation, -| inhibition, => induced expression, =| repressed expression, --- binding, -+- dissociation, ..> indirect effect, -/- lost interaction, ... state change.
- 122104697 [OLFR] group (122104697 [OLFR], 122105617 [OLFR], 122117741 [OLFR], 122117908 [OLFR]) -> Gnal group (Gnal, Gnb1, Gng7, Gng13)
- Gnal group -> Adcy3
- Adcy3 -> 3',5'-Cyclic AMP
- 3',5'-Cyclic AMP -> Cnga2/Cnga4/Cngb1
- Calcium cation -> Ncald (binding/association)
- Ncald -> Gucy2d/122113673 [GUCY2D_E]
- Gucy2d/122113673 [GUCY2D_E] -> 3',5'-Cyclic GMP
- 3',5'-Cyclic GMP -> Prkg1/Prkg2; Cnga3
- Grk3/Grk2 -| 122104697 [OLFR] group (phosphorylation)
- 3',5'-Cyclic AMP -> Prkacb/Prkaca
- Prkacb/Prkaca -| 122104697 [OLFR] group (phosphorylation)
- Arrb2/Arrb1 -| 122104697 [OLFR] group (phosphorylation)
- Rgs2/122110931 [RGS2] -| Adcy3
- 3',5'-Cyclic GMP -> Pde2a
- Calcium cation -> Calm2 group (Calm2, Calml3, Calml5, Calm1, Calml4, Calm3, 122124059 [CALM], 122126861 [CALM]) (binding/association)
- Calm2 group -| Cnga2/Cnga4/Cngb1
- Calm2 group -> Camk2g group (Camk2g, Camk2a, Camk2d, Camk2b); Pde1a/Pde1c/Pde1b
- Camk2g group -| Adcy3 (phosphorylation)

Genes:
- Grk3 (122097920): beta-adrenergic receptor kinase 2 [K00910; EC 2.7.11.15]
- Grk2 (122104916): beta-adrenergic receptor kinase 1 [K00910; EC 2.7.11.15]
- Calm2 (122104536): calmodulin-2 [K02183]
- Calml3 (122113235): calmodulin-like protein 3 [K02183]
- Calml5 (122113280): calmodulin-like protein 5 [K02183]
- Calm1 (122118832): calmodulin-1 [K02183]
- Calml4 (122122996): calmodulin-like protein 4 isoform X1 [K02183]
- 122124059: calmodulin-1-like [K02183]
- Calm3 (122125740): calmodulin-3 [K02183]
- 122126861: calmodulin-like [K02183]
- 122104697: olfactory receptor 4A15 [K04257]
- 122105617: olfactory receptor 5H2-like [K04257]
- 122117741: olfactory receptor 478-like [K04257]
- 122117908: olfactory receptor 2AG2-like [K04257]
- Prkacb (122104508): cAMP-dependent protein kinase catalytic subunit beta isoform X1 [K04345; EC 2.7.11.11]
- Prkaca (122119798): cAMP-dependent protein kinase catalytic subunit alpha isoform X1 [K04345; EC 2.7.11.11]
- Arrb2 (122108635): beta-arrestin-2 isoform X1 [K04439]
- Arrb1 (122114172): beta-arrestin-1 isoform X1 [K04439]
- Camk2g (122116510): calcium/calmodulin-dependent protein kinase type II subunit gamma isoform X1 [K04515; EC 2.7.11.17]
- Camk2a (122118130): calcium/calmodulin-dependent protein kinase type II subunit alpha isoform X1 [K04515; EC 2.7.11.17]
- Camk2d (122123175): calcium/calmodulin-dependent protein kinase type II subunit delta isoform X1 [K04515; EC 2.7.11.17]
- Camk2b (122128054): calcium/calmodulin-dependent protein kinase type II subunit beta [K04515; EC 2.7.11.17]
- Gnb1 (122127332): guanine nucleotide-binding protein G(I)/G(S)/G(T) subunit beta-1 [K04536]
- Gng7 (122099305): guanine nucleotide-binding protein G(I)/G(S)/G(O) subunit gamma-7 [K04543]
- Gng13 (122101888): guanine nucleotide-binding protein G(I)/G(S)/G(O) subunit gamma-13 [K04547]
- Gnal (122110945): guanine nucleotide-binding protein G(olf) subunit alpha [K04633]
- Cnga2 (122108462): cyclic nucleotide gated channel alpha 2 [K04949]
- Cnga3 (122121222): cyclic nucleotide gated channel alpha 3 [K04950]
- Cnga4 (122117640): cyclic nucleotide gated channel alpha 4 [K04951]
- Cngb1 (122102245): cyclic nucleotide gated channel beta 1 [K04952]
- Slc8a1 (122104501): sodium/calcium exchanger 1 isoform X1 [K05849]
- Slc8a3 (122118701): sodium/calcium exchanger 3 [K05849]
- Slc8a2 (122125851): sodium/calcium exchanger 2 isoform X1 [K05849]
- Prkg1 (122115721): cGMP-dependent protein kinase 1 isoform X1 [K07376; EC 2.7.11.12]
- Adcy3 (122122500): adenylate cyclase type 3 isoform X1 [K08043; EC 4.6.1.1]
- Gucy2d (122100432): retinal guanylyl cyclase 1 [K12321; EC 4.6.1.2]
- 122113673: guanylate cyclase D-like [K12321; EC 4.6.1.2]
- Slc24a4 (122118757): sodium/potassium/calcium exchanger 4 isoform X1 [K13752]
- Pde1a (122115041): calcium/calmodulin-dependent 3',5'-cyclic nucleotide phosphodiesterase 1A [K13755; EC 3.1.4.17]
- Pde1c (122120866): calcium/calmodulin-dependent 3',5'-cyclic nucleotide phosphodiesterase 1C isoform X1 [K13755; EC 3.1.4.17]
- Pde1b (122124104): calcium/calmodulin-dependent 3',5'-cyclic nucleotide phosphodiesterase 1B [K13755; EC 3.1.4.17]
- Rgs2 (122103834): regulator of G-protein signaling 2 [K18154]
- 122110931: regulator of G-protein signaling 2 [K18154]
- Pde2a (122115249): cGMP-dependent 3',5'-cyclic phosphodiesterase isoform X1 [K18283; EC 3.1.4.17]
- Prkg2 (122106688): cGMP-dependent protein kinase 2 isoform X1 [K19477; EC 2.7.11.12]
- Ncald (122102343): neurocalcin-delta [K19695]
